# Butanoate metabolism - Roseovarius pelagicus
KEGG pathway rpel00650
Organism: Roseovarius pelagicus (Prokaryotes > Bacteria > Alphaproteobacteria > Roseovarius)
Genes are placed on KEGG's reference pathway by orthology. The organism may not use every step.
Class: Metabolism > Carbohydrate metabolism

GABA (gamma-Aminobutyrate) shunt (module M00027, partly present)
1. L-Glutamate => 4-Aminobutanoate. Reaction R00261. No gene is listed for this step.
2. 4-Aminobutanoate <=> Succinate semialdehyde. 4-Aminobutanoate + 2-Oxoglutarate <=> Succinate semialdehyde + L-Glutamate (R01648, EC 2.6.1.19). Catalysed by 4-aminobutyrate aminotransferase: N7U68_06710. Alternatively: 4-Aminobutanoate + Pyruvate <=> Succinate semialdehyde + L-Alanine (R10178, EC 2.6.1.96). Catalysed by 4-aminobutyrate---pyruvate transaminase: N7U68_11540, N7U68_13080.
3. Succinate semialdehyde => Succinate. Succinate semialdehyde + NAD+ + H2O <=> Succinate + NADH + H+ (R00713, EC 1.2.1.16). Catalysed by succinate-semialdehyde dehydrogenase / glutarate-semialdehyde dehydrogenase: N7U68_09960, N7U68_11610, N7U68_00135. Alternatively: Succinate semialdehyde + NADP+ + H2O <=> Succinate + NADPH + H+ (R00714, EC 1.2.1.16, 1.2.1.79). Catalysed by succinate-semialdehyde dehydrogenase / glutarate-semialdehyde dehydrogenase: N7U68_09960, N7U68_11610, N7U68_00135.

Ketone body biosynthesis, acetyl-CoA => acetoacetate/3-hydroxybutyrate/acetone (module M00088, partly present)
1. Acetyl-CoA <=> Acetoacetyl-CoA. 2 Acetyl-CoA <=> CoA + Acetoacetyl-CoA (R00238, EC 2.3.1.9). Catalysed by acetyl-CoA C-acetyltransferase: N7U68_08025, N7U68_09030, N7U68_12690, N7U68_13825, N7U68_15330, N7U68_17925, N7U68_00035.
2. Acetoacetyl-CoA + Acetyl-CoA => (S)-3-Hydroxy-3-methylglutaryl-CoA. Reaction R01978. No gene is listed for this step.
3. (S)-3-Hydroxy-3-methylglutaryl-CoA => Acetoacetate + Acetyl-CoA. (S)-3-Hydroxy-3-methylglutaryl-CoA <=> Acetyl-CoA + Acetoacetate (R01360, EC 4.1.3.4). Catalysed by hydroxymethylglutaryl-CoA lyase: N7U68_04830, N7U68_11580.
4. Acetoacetate <=> (R)-3-Hydroxybutanoate. (R)-3-Hydroxybutanoate + NAD+ <=> Acetoacetate + NADH + H+ (R01361, EC 1.1.1.30). Catalysed by 3-hydroxybutyrate dehydrogenase: N7U68_02915, N7U68_11445.
5. From the product of step 3: Acetoacetate => Acetone. Reaction R01366. No gene is listed for this step.

Further reactions
Acetoacetate <=> Acetoacetyl-CoA. Succinyl-CoA + Acetoacetate <=> Succinate + Acetoacetyl-CoA (R00410, EC 2.8.3.5). Catalysed by 3-oxoacid CoA-transferase subunit A: N7U68_15475; 3-oxoacid CoA-transferase subunit B: N7U68_15470.
Succinate <=> Fumarate. Quinone + Succinate <=> Hydroquinone + Fumarate (R02164, EC 1.3.5.1). Catalysed by succinate dehydrogenase flavoprotein subunit: sdhA (N7U68_08390); succinate dehydrogenase iron-sulfur subunit: N7U68_08375; succinate dehydrogenase cytochrome b subunit: sdhC (N7U68_08400); succinate dehydrogenase membrane anchor subunit: sdhD (N7U68_08395).
Pyruvate => (S)-2-Acetolactate. (S)-2-Acetolactate + CO2 <=> 2 Pyruvate (R00226, EC 2.2.1.6). Catalysed by acetolactate synthase I/II/III large subunit: N7U68_01200, N7U68_02790; acetolactate synthase I/III small subunit: ilvN (N7U68_01195).
(R)-Acetoin <=> (R,R)-Butane-2,3-diol. (R,R)-Butane-2,3-diol + NAD+ <=> (R)-Acetoin + NADH + H+ (R02946, EC 1.1.1.4). Catalysed by meso-butanediol dehydrogenase / (S,S)-butanediol dehydrogenase / diacetyl reductase: N7U68_15025.
Diacetyl => (R)-Acetoin. (R)-Acetoin + NAD+ <=> Diacetyl + NADH + H+ (R02855, EC 1.1.1.303). Catalysed by meso-butanediol dehydrogenase / (S,S)-butanediol dehydrogenase / diacetyl reductase: N7U68_15025.
Diacetyl => (S)-Acetoin. Diacetyl + NADH + H+ <=> (S)-Acetoin + NAD+ (R09078, EC 1.1.1.304). Catalysed by meso-butanediol dehydrogenase / (S,S)-butanediol dehydrogenase / diacetyl reductase: N7U68_15025.
(S)-Acetoin <=> (S,S)-Butane-2,3-diol. (S,S)-Butane-2,3-diol + NAD+ <=> (S)-Acetoin + NADH + H+ (R03707, EC 1.1.1.76). Catalysed by meso-butanediol dehydrogenase / (S,S)-butanediol dehydrogenase / diacetyl reductase: N7U68_15025.
Crotonoyl-CoA <=> (S)-3-Hydroxybutanoyl-CoA. (S)-3-Hydroxybutanoyl-CoA <=> Crotonoyl-CoA + H2O (R03026, EC 4.2.1.150, 4.2.1.17). Catalysed by short-chain-enoyl-CoA hydratase: N7U68_14510; 3-hydroxyacyl-CoA dehydrogenase / enoyl-CoA hydratase / 3-hydroxybutyryl-CoA epimerase: N7U68_09035, N7U68_17920.
(S)-3-Hydroxybutanoyl-CoA <=> Acetoacetyl-CoA. (S)-3-Hydroxybutanoyl-CoA + NAD+ <=> Acetoacetyl-CoA + NADH + H+ (R01975, EC 1.1.1.35). Catalysed by 3-hydroxyacyl-CoA dehydrogenase / enoyl-CoA hydratase / 3-hydroxybutyryl-CoA epimerase: N7U68_09035, N7U68_17920; 3-hydroxyacyl-CoA dehydrogenase: N7U68_18270, N7U68_00030.
(S)-3-Hydroxybutanoyl-CoA <=> Acetoacetyl-CoA. (S)-3-Hydroxybutanoyl-CoA + NADP+ <=> Acetoacetyl-CoA + NADPH + H+ (R01976, EC 1.1.1.157). Catalysed by 3-hydroxybutyryl-CoA dehydrogenase: N7U68_07425.
(S)-3-Hydroxybutanoyl-CoA <=> (R)-3-Hydroxybutanoyl-CoA (R03276, EC 5.1.2.3). Catalysed by 3-hydroxyacyl-CoA dehydrogenase / enoyl-CoA hydratase / 3-hydroxybutyryl-CoA epimerase: N7U68_09035, N7U68_17920.
(R)-3-Hydroxybutanoyl-CoA <=> Acetoacetyl-CoA. (R)-3-Hydroxybutanoyl-CoA + NADP+ <=> Acetoacetyl-CoA + NADPH + H+ (R01977, EC 1.1.1.36). Catalysed by acetoacetyl-CoA reductase: phbB (N7U68_08020).
(R)-3-Hydroxybutanoyl-CoA <=> Crotonoyl-CoA. (R)-3-Hydroxybutanoyl-CoA <=> Crotonoyl-CoA + H2O (R03027, EC 4.2.1.55). Catalysed by 3-hydroxybutyryl-CoA dehydratase: N7U68_16225.
(R)-3-Hydroxybutanoyl-CoA <=> Poly-beta-hydroxybutyrate. n (R)-3-Hydroxybutanoyl-CoA <=> Poly-beta-hydroxybutyrate + n CoA (R04254, EC 2.3.1.304). Catalysed by poly[(R)-3-hydroxyalkanoate] polymerase subunit PhaC: phaC (N7U68_06745), N7U68_16030.
Poly-beta-hydroxybutyrate <=> (R)-3-((R)-3-Hydroxybutanoyloxy)butanoate. Poly-beta-hydroxybutyrate + H2O <=> Poly[(R)-3-hydroxybutanoate]x + (R)-3-((R)-3-Hydroxybutanoyloxy)butanoate (R05118, EC 3.1.1.75). Catalysed by poly(3-hydroxybutyrate) depolymerase: phaZ (N7U68_06750).
Maleic acid <=> Fumarate (R01087, EC 5.2.1.1). Catalysed by maleate isomerase: N7U68_01745, N7U68_08640, N7U68_00935, N7U68_00980.
meso-2,3-Butanediol <=> (R)-Acetoin. meso-2,3-Butanediol + NAD+ <=> (R)-Acetoin + NADH + H+ (R10505, EC 1.1.1.-). Catalysed by meso-butanediol dehydrogenase / (S,S)-butanediol dehydrogenase / diacetyl reductase: N7U68_15025.
